# Monobactam biosynthesis - Dickeya solani IPO 2222
KEGG pathway dso00261
Organism: Dickeya solani IPO 2222 (Prokaryotes > Bacteria > Enterobacteria > Dickeya)
Projected from a reference pathway through KEGG orthologs, so not all of it need apply to this organism.
Class: Metabolism > Biosynthesis of other secondary metabolites

Monobactams are beta-lactam antibiotics containing a monocyclic beta-lactam nucleus, which is structurally different from penicillin and cephalosporin core structures with another fused ring. This diagram shows biosynthesis of nocardicin A, a naturally occurring monobactam, via the pentapeptide formed by condensation of L-4-hydroxyphenylglycine (L-pHPG), L-arginine and L-serine. Other naturally occurring monobactams are also shown but the biosynthetic pathway is not yet fully characterized. Sulfazecin and other 3-aminomonobactamic acid derivatives are derived from serine or threonine, and tabtoxinine-beta-lactam is a phytotoxin. Aztreonam, a synthetic monobactam originally isolated as SQ 26,180 from Chromobacterium violaceum, is the first clinically used monobactam.

## Reactions
* L-4-Hydroxyphenylglycine + L-Arginine + L-Serine => Nocardicin G. 5 ATP + 3 L-4-Hydroxyphenylglycine + L-Arginine + L-Serine + H2O <=> 5 AMP + 5 Diphosphate + Nocardicin G + L-4-Hydroxyphenylglycyl-L-arginine (R10880). Catalysed by MbtH protein: A4U42_02235.
* L-Aspartate => 4-Phospho-L-aspartate. ATP + L-Aspartate <=> ADP + 4-Phospho-L-aspartate (R00480, EC 2.7.2.4). Catalysed by aspartate kinase: A4U42_06565; bifunctional aspartokinase / homoserine dehydrogenase 1: thrA (A4U42_05870); bifunctional aspartokinase / homoserine dehydrogenase 2: metL (A4U42_07850).
* Sulfate => Adenylyl sulfate. ATP + Sulfate <=> Diphosphate + Adenylyl sulfate (R00529, EC 2.7.7.4). Catalysed by sulfate adenylyltransferase subunit 1: cysN (A4U42_04485); sulfate adenylyltransferase subunit 2: A4U42_04490.
* Pyruvate + L-Aspartate 4-semialdehyde => (2S,4S)-4-Hydroxy-2,3,4,5-tetrahydrodipicolinate. L-Aspartate 4-semialdehyde + Pyruvate <=> (2S,4S)-4-Hydroxy-2,3,4,5-tetrahydrodipicolinate + H2O (R10147, EC 4.3.3.7). Catalysed by 4-hydroxy-tetrahydrodipicolinate synthase: A4U42_04760, A4U42_05310, A4U42_07270, A4U42_08385, A4U42_14960, A4U42_17065.
* (2S,4S)-4-Hydroxy-2,3,4,5-tetrahydrodipicolinate => 2,3,4,5-Tetrahydrodipicolinate. 2,3,4,5-Tetrahydrodipicolinate + NAD+ + H2O <=> (2S,4S)-4-Hydroxy-2,3,4,5-tetrahydrodipicolinate + NADH + H+ (R04198, EC 1.17.1.8). Catalysed by 4-hydroxy-tetrahydrodipicolinate reductase: A4U42_05770.
* (2S,4S)-4-Hydroxy-2,3,4,5-tetrahydrodipicolinate => 2,3,4,5-Tetrahydrodipicolinate. 2,3,4,5-Tetrahydrodipicolinate + NADP+ + H2O <=> (2S,4S)-4-Hydroxy-2,3,4,5-tetrahydrodipicolinate + NADPH + H+ (R04199, EC 1.17.1.8). Catalysed by 4-hydroxy-tetrahydrodipicolinate reductase: A4U42_05770.
* Tabtoxinine-beta-lactam => N1-Acetyl-tabtoxinine-beta-lactam. Acetyl-CoA + Tabtoxinine-beta-lactam <=> CoA + N1-Acetyl-tabtoxinine-beta-lactam (R10893, EC 2.3.1.-). Catalysed by acetyltransferase: A4U42_10205.

## Other genes on the map
* A4U42_07350: aspartate-semialdehyde dehydrogenase [K00133; EC 1.2.1.11]
